# Diabetic cardiomyopathy - Phyllostomus hastatus (greater spear-nosed bat)
KEGG pathway phas05415
Organism: Phyllostomus hastatus (greater spear-nosed bat) (Eukaryotes > Animals > Mammals > Chiroptera)
The steps and any description are KEGG's general ones. This genome's genes are matched to them by orthology.
Class: Human Diseases > Cardiovascular disease

Diabetic cardiomyopathy has been defined as left ventricular dysfunction that occurs among patients with diabetes mellitus independent of a recognized cause such as coronary artery disease or hypertension. The pathogenesis of diabetic cardiomyopathy broadly involves hyperglycemia, increased circulating fatty acids, and insulin resistance contributing to reactive oxygen species (ROS) generation, mitochondrial dysfunction, impaired calcium metabolism, Renin-Angiotensin System (RAS) activation, and altered substrate metabolism. These effects result in cardiac fibrosis, hypertrophy, cardiomyocyte death, contractile dysfunction, endothelial cell damage and eventually heart failure. In the process of cardiac fibrosis, cardiac fibroblasts are the final effector cell.

[Interactions and regulation (reference wiring, genes placed by orthology)]
UDP-N-acetyl-alpha-D-glucosamine activates CAMK2B group (CAMK2B, CAMK2D, CAMK2G, CAMK2A), TNNI3 and PLN.
UDP-N-acetyl-alpha-D-glucosamine inhibits SP1.
CAMK2B group activates RYR2.
SP1 indirectly activates ATP2A2/ATP2A3/ATP2A1.
PRKCB indirectly activates NFKB1/RELA.
NFKB1/RELA induces expression of MMP2/MMP9, COL1A2/COL1A1/COL3A1 and TGFB1/TGFB2/TGFB3.
NFKB1/RELA indirectly activates AGT, REN and 123820465 [CMA1]/123820484 [CMA1].
[Protein]-N(epsilon)-(carboxymethyl)lysine/[Protein]-N(epsilon)-(carboxyethyl)lysine/[Protein]-pyrraline indirectly activates NFKB1/RELA.
[Protein]-N(epsilon)-(carboxymethyl)lysine/[Protein]-N(epsilon)-(carboxyethyl)lysine/[Protein]-pyrraline activates AGER.
AGER indirectly activates MAPK13 group (MAPK13, MAPK14, MAPK12, MAPK11), the complex of CYBB + 123806190 [CYBA] + NCF1 + NCF2 + RAC1/RAC2 + NCF4, NFKB1/RELA and MAPK8/MAPK10/MAPK9.
REN activates Angiotensin I.
Hydrogen peroxide/Superoxide indirectly activates NFKB1/RELA.
123820465 [CMA1]/123820484 [CMA1] activates Angiotensin II.
AGTR1 indirectly activates the complex of CYBB + 123806190 [CYBA] + NCF1 + NCF2 + RAC1/RAC2 + NCF4.
Fatty acid activates PPARA.
PPARA induces expression of CPT1B, PDK4/PDK3/PDK2 and CD36.
INS activates INSR.
INSR activates IRS1 by phosphorylation.
IRS1 has lost its interaction with PIK3CA group (PIK3CA, PIK3CB, PIK3CD, PIK3R2, PIK3R1, 123832298 [PIK3R1_2_3]).
PIK3CA group has lost its interaction with Phosphatidylinositol-3,4,5-trisphosphate.
Phosphatidylinositol-3,4,5-trisphosphate activates AKT1/AKT2/AKT3.
AKT1/AKT2/AKT3 indirectly activates MTOR.
AKT1/AKT2/AKT3 activates TBC1D4 by phosphorylation.
AKT1/AKT2/AKT3 has lost its interaction with GSK3B.
GSK3B inhibits GYS2/GYS1 by phosphorylation.
GYS2/GYS1 activates Starch.
PTEN inhibits Phosphatidylinositol-3,4,5-trisphosphate by dephosphorylation.
N-Acylsphingosine activates PRKCA/PRKCD, PTPA, PPP1CC/PPP1CA/PPP1CB, CTSD and PRKCZ.
PRKCA/PRKCD inhibits IRS1 by phosphorylation.
PDK4/PDK3/PDK2 inhibits PDHA2/PDHA1/PDHB.
Hydrogen peroxide activates VDAC1 group (VDAC1, VDAC2, VDAC3, SLC25A5, SLC25A31, SLC25A4, SLC25A6, PPIF, 123811817 [SLC25A4S]).
Hydrogen peroxide/Superoxide indirectly activates PRKCA/PRKCB/PRKCG.
PRKCA/PRKCB/PRKCG indirectly inhibits NOS3.
NOS3 activates Nitric oxide.
UDP-N-acetyl-alpha-D-glucosamine inhibits NOS3.
PARP1 inhibits GAPDH group (GAPDH, 123821125 [GAPDH], 123806402 [GAPDH], 123829225 [GAPDH]).
TGFB1/TGFB2/TGFB3 activates TGFBR1/TGFBR2.
TGFBR1/TGFBR2 activates SMAD2/SMAD3.
SMAD2/SMAD3 induces expression of TGFB1/TGFB2/TGFB3, COL1A2/COL1A1/COL3A1 and MMP2/MMP9.
ACE activates Angiotensin II.
Angiotensin II activates AGTR1.
AGTR1 indirectly activates PLCB3 group (PLCB3, PLCB1, PLCB4, PLCB2).
D-Glucose indirectly activates PRKCB.
PRKCB indirectly activates TGFB1/TGFB2/TGFB3, COL1A2/COL1A1/COL3A1 and MMP2/MMP9.
Diacylglycerol activates PLCB3 group and PRKCB.
D-Glucose indirectly inhibits G6PD.
G6PD has lost its interaction with NADPH.
GSR has lost its interaction with Glutathione.

[Genes]
SLC2A1 (123832054): solute carrier family 2, facilitated glucose transporter member 1 [K07299]
SLC2A4 (123809243): solute carrier family 2, facilitated glucose transporter member 4 [K07191]
GFPT1 (123811607): glutamine--fructose-6-phosphate aminotransferase [isomerizing] 1 [K00820; EC 2.6.1.16]
GFPT2 (123808602): glutamine--fructose-6-phosphate aminotransferase [isomerizing] 2 [K00820; EC 2.6.1.16]
CAMK2B (123811379): calcium/calmodulin-dependent protein kinase type II subunit beta isoform X1 [K04515; EC 2.7.11.17]
CAMK2D (123813723): calcium/calmodulin-dependent protein kinase type II subunit delta isoform X1 [K04515; EC 2.7.11.17]
CAMK2G (123821027): calcium/calmodulin-dependent protein kinase type II subunit gamma isoform X1 [K04515; EC 2.7.11.17]
CAMK2A (123806400): calcium/calmodulin-dependent protein kinase type II subunit alpha isoform X1 [K04515; EC 2.7.11.17]
TNNI3 (123813365): troponin I, cardiac muscle [K12044]
RYR2 (123832904): ryanodine receptor 2 isoform X1 [K04962]
PLN (123821438): cardiac phospholamban [K05852]
ATP2A2 (123822544): sarcoplasmic/endoplasmic reticulum calcium ATPase 2 isoform X1 [K05853; EC 7.2.2.10]
ATP2A3 (123809456): sarcoplasmic/endoplasmic reticulum calcium ATPase 3 isoform X1 [K05853; EC 7.2.2.10]
ATP2A1 (123825463): sarcoplasmic/endoplasmic reticulum calcium ATPase 1 isoform X1 [K05853; EC 7.2.2.10]
SP1 (123812402): transcription factor Sp1 [K04684]
AGT (123804835): angiotensinogen [K09821]
REN (123820662): renin isoform X1 [K01380; EC 3.4.23.15]
123820465: chymase-like isoform X1 [K01329; EC 3.4.21.39]
123820484: mast cell protease 4-like [K01329; EC 3.4.21.39]
PRKCB (123825494): protein kinase C beta type isoform X1 [K19662; EC 2.7.11.13]
AGER (123810501): advanced glycosylation end product-specific receptor [K19722]
CYBB (123832753): cytochrome b-245 heavy chain [K21421; EC 1.-.-.-]
NCF1 (123806369): neutrophil cytosol factor 1 [K08011]
123806190: cytochrome b-245 light chain [K08009]
NCF2 (123818495): neutrophil cytosol factor 2 isoform X1 [K08010]
NCF4 (123816131): neutrophil cytosol factor 4 [K08012]
RAC1 (123810462): ras-related C3 botulinum toxin substrate 1 [K04392]
RAC2 (123816243): ras-related C3 botulinum toxin substrate 2 [K07860]
AGTR1 (123827516): type-1 angiotensin II receptor [K04166]
NFKB1 (123806785): nuclear factor NF-kappa-B p105 subunit isoform X1 [K02580]
RELA (123829518): transcription factor p65 [K04735]
MAPK13 (123822258): mitogen-activated protein kinase 13 [K04441; EC 2.7.11.24]
MAPK14 (123822259): mitogen-activated protein kinase 14 isoform X1 [K04441; EC 2.7.11.24]
MAPK12 (123816206): mitogen-activated protein kinase 12 [K04441; EC 2.7.11.24]
MAPK11 (123816247): mitogen-activated protein kinase 11 isoform X1 [K04441; EC 2.7.11.24]
MAPK8 (123820887): mitogen-activated protein kinase 8 isoform X1 [K04440; EC 2.7.11.24]
MAPK10 (123806902): mitogen-activated protein kinase 10 isoform X1 [K04440; EC 2.7.11.24]
MAPK9 (123807193): mitogen-activated protein kinase 9 isoform X1 [K04440; EC 2.7.11.24]
MMP2 (123806069): 72 kDa type IV collagenase [K01398; EC 3.4.24.24]
MMP9 (123815340): matrix metalloproteinase-9 [K01403; EC 3.4.24.35]
COL1A2 (123811431): collagen alpha-2(I) chain [K06236]
COL1A1 (123817007): collagen alpha-1(I) chain isoform X1 [K06236]
COL3A1 (123823454): collagen alpha-1(III) chain [K19720]
TGFB1 (123823713): transforming growth factor beta-1 proprotein [K13375]
TGFB2 (123804941): transforming growth factor beta-2 proprotein isoform X1 [K13376]
TGFB3 (123808879): transforming growth factor beta-3 proprotein [K13377]
CD36 (123811382): platelet glycoprotein 4 [K06259]
PPARA (123816169): peroxisome proliferator-activated receptor alpha isoform X1 [K07294]
CPT1B (123816102): carnitine O-palmitoyltransferase 1, muscle isoform [K19523; EC 2.3.1.21]
PDK4 (123811362): pyruvate dehydrogenase kinase, isozyme 4 [K00898; EC 2.7.11.2]
PDK3 (123830007): pyruvate dehydrogenase kinase, isozyme 3 isoform X1 [K00898; EC 2.7.11.2]
PDK2 (123817251): pyruvate dehydrogenase kinase, isozyme 2 [K00898; EC 2.7.11.2]
PRKCA (123817558): protein kinase C alpha type [K02677; EC 2.7.11.13]
PRKCD (123814537): protein kinase C delta type [K06068; EC 2.7.11.13]
PTPA (123823438): serine/threonine-protein phosphatase 2A activator [K17605]
PPP1CC (123821109): serine/threonine-protein phosphatase PP1-gamma catalytic subunit [K06269; EC 3.1.3.16]
PPP1CA (123829523): serine/threonine-protein phosphatase PP1-alpha catalytic subunit [K06269; EC 3.1.3.16]
PPP1CB (123822478): serine/threonine-protein phosphatase PP1-beta catalytic subunit [K06269; EC 3.1.3.16]
CTSD (123807349): cathepsin D [K01379; EC 3.4.23.5]
PRKCZ (123831995): protein kinase C zeta type isoform X1 [K18952; EC 2.7.11.13]
CPT2 (123830877): carnitine O-palmitoyltransferase 2, mitochondrial isoform X1 [K08766; EC 2.3.1.21]
INS (123807354): insulin isoform X1 [K04526]
INSR (123811181): insulin receptor isoform X1 [K04527; EC 2.7.10.1]
IRS1 (123828676): insulin receptor substrate 1 [K16172]
PIK3CA (123826750): phosphatidylinositol 4,5-bisphosphate 3-kinase catalytic subunit alpha isoform [K00922; EC 2.7.1.153]
PIK3CB (123830565): phosphatidylinositol 4,5-bisphosphate 3-kinase catalytic subunit beta isoform isoform X1 [K00922; EC 2.7.1.153]
PIK3CD (123831922): phosphatidylinositol 4,5-bisphosphate 3-kinase catalytic subunit delta isoform isoform X1 [K00922; EC 2.7.1.153]
PIK3R2 (123828291): phosphatidylinositol 3-kinase regulatory subunit beta [K02649]
PIK3R1 (123824527): phosphatidylinositol 3-kinase regulatory subunit alpha isoform X1 [K02649]
123832298: phosphatidylinositol 3-kinase regulatory subunit gamma isoform X1 [K02649]
PTEN (123829008): phosphatidylinositol 3,4,5-trisphosphate 3-phosphatase and dual-specificity protein phosphatase PTEN [K01110; EC 3.1.3.16, 3.1.3.48, 3.1.3.67]
AKT1 (123808608): RAC-alpha serine/threonine-protein kinase [K04456; EC 2.7.11.1]
AKT2 (123823743): RAC-beta serine/threonine-protein kinase [K04456; EC 2.7.11.1]
AKT3 (123832297): RAC-gamma serine/threonine-protein kinase [K04456; EC 2.7.11.1]
MTOR (123831556): serine/threonine-protein kinase mTOR [K07203; EC 2.7.11.1]
GSK3B (123827255): glycogen synthase kinase-3 beta isoform X1 [K03083; EC 2.7.11.26]
GYS2 (123812688): glycogen [starch] synthase, liver [K00693; EC 2.4.1.11]
GYS1 (123830251): glycogen [starch] synthase, muscle [K00693; EC 2.4.1.11]
TBC1D4 (123818766): TBC1 domain family member 4 isoform X1 [K17902]
MPC1 (123821780): mitochondrial pyruvate carrier 1 isoform X1 [K22138]
MPC1L (123832821): mitochondrial pyruvate carrier 1-like protein [K22138]
MPC2 (123818395): mitochondrial pyruvate carrier 2 [K22139]
PDHA2 (123806900): pyruvate dehydrogenase E1 component subunit alpha, testis-specific form, mitochondrial isoform X1 [K00161; EC 1.2.4.1]
PDHA1 (123830010): pyruvate dehydrogenase E1 component subunit alpha, somatic form, mitochondrial [K00161; EC 1.2.4.1]
PDHB (123814286): pyruvate dehydrogenase E1 component subunit beta, mitochondrial [K00162; EC 1.2.4.1]
NDUFV1 (123829375): NADH dehydrogenase [ubiquinone] flavoprotein 1, mitochondrial [K03942; EC 7.1.1.2]
NDUFV2 (123826178): NADH dehydrogenase [ubiquinone] flavoprotein 2, mitochondrial [K03943; EC 7.1.1.2]
NDUFV3 (123828050): NADH dehydrogenase [ubiquinone] flavoprotein 3, mitochondrial isoform X1 [K03944]
NDUFA1 (123805221): NADH dehydrogenase [ubiquinone] 1 alpha subcomplex subunit 1 [K03945]
NDUFA2 (123812472): NADH dehydrogenase [ubiquinone] 1 alpha subcomplex subunit 2 [K03946]
123833351: NADH dehydrogenase (ubiquinone) 1 alpha subcomplex subunit 3 [K03947]
NDUFA3 (123824163): NADH dehydrogenase [ubiquinone] 1 alpha subcomplex subunit 3 [K03947]
COXFA4 (123812021): cytochrome c oxidase subunit NDUFA4 [K03948]
123812535: NADH dehydrogenase (ubiquinone) 1 alpha subcomplex subunit 4 [K03948]
COXFA4L2 (123812941): NADH dehydrogenase [ubiquinone] 1 alpha subcomplex subunit 4-like 2 [K03948]
123820504: NADH dehydrogenase (ubiquinone) 1 alpha subcomplex subunit 4 [K03948]
123826900: NADH dehydrogenase (ubiquinone) 1 alpha subcomplex subunit 5 [K03949]
123829019: NADH dehydrogenase (ubiquinone) 1 alpha subcomplex subunit 5 [K03949]
123814503: NADH dehydrogenase (ubiquinone) 1 alpha subcomplex subunit 5 [K03949]
123822907: NADH dehydrogenase (ubiquinone) 1 alpha subcomplex subunit 5 [K03949]
NDUFA5 (123824647): NADH dehydrogenase [ubiquinone] 1 alpha subcomplex subunit 5 [K03949]
NDUFA6 (123816179): NADH dehydrogenase [ubiquinone] 1 alpha subcomplex subunit 6 [K03950]
NDUFA7 (123826555): NADH dehydrogenase [ubiquinone] 1 alpha subcomplex subunit 7 [K03951]
NDUFA8 (123819642): NADH dehydrogenase [ubiquinone] 1 alpha subcomplex subunit 8 [K03952]
NDUFA9 (123813492): NADH dehydrogenase [ubiquinone] 1 alpha subcomplex subunit 9, mitochondrial [K03953]
NDUFA10 (123823171): NADH dehydrogenase [ubiquinone] 1 alpha subcomplex subunit 10, mitochondrial isoform X1 [K03954]
NDUFAB1 (123825565): acyl carrier protein, mitochondrial [K03955]
NDUFA11 (123813983): NADH dehydrogenase [ubiquinone] 1 alpha subcomplex subunit 11 [K03956]
NDUFA12 (123810668): NADH dehydrogenase [ubiquinone] 1 alpha subcomplex subunit 12 [K11352]
NDUFA13 (123828390): NADH dehydrogenase [ubiquinone] 1 alpha subcomplex subunit 13 [K11353]
123814093: NADH dehydrogenase (ubiquinone) 1 beta subcomplex subunit 1 [K03957]
NDUFB1 (123808962): NADH dehydrogenase [ubiquinone] 1 beta subcomplex subunit 1 isoform X1 [K03957]
NDUFB2 (123829673): NADH dehydrogenase [ubiquinone] 1 beta subcomplex subunit 2, mitochondrial isoform X1 [K03958]
NDUFB3 (123824497): NADH dehydrogenase [ubiquinone] 1 beta subcomplex subunit 3 [K03959]
123825798: NADH dehydrogenase (ubiquinone) 1 beta subcomplex subunit 3 [K03959]
NDUFB4 (123827131): NADH dehydrogenase [ubiquinone] 1 beta subcomplex subunit 4 [K03960]
NDUFB5 (123826773): NADH dehydrogenase [ubiquinone] 1 beta subcomplex subunit 5, mitochondrial [K03961]
NDUFB6 (123819739): NADH dehydrogenase [ubiquinone] 1 beta subcomplex subunit 6 [K03962]
NDUFB7 (123828268): NADH dehydrogenase [ubiquinone] 1 beta subcomplex subunit 7 [K03963]
123829684: NADH dehydrogenase (ubiquinone) 1 beta subcomplex subunit 7 [K03963]
NDUFB8 (123829129): NADH dehydrogenase [ubiquinone] 1 beta subcomplex subunit 8, mitochondrial [K03964]
NDUFB9 (123833083): NADH dehydrogenase [ubiquinone] 1 beta subcomplex subunit 9 [K03965]
123806305: NADH dehydrogenase [ubiquinone] 1 beta subcomplex subunit 9-like [K03965]
NDUFB10 (123807255): NADH dehydrogenase [ubiquinone] 1 beta subcomplex subunit 10 [K03966]
NDUFB11 (123832760): NADH dehydrogenase [ubiquinone] 1 beta subcomplex subunit 11, mitochondrial [K11351]
NDUFS1 (123828735): NADH-ubiquinone oxidoreductase 75 kDa subunit, mitochondrial [K03934; EC 7.1.1.2]
NDUFS2 (123818338): NADH dehydrogenase [ubiquinone] iron-sulfur protein 2, mitochondrial [K03935; EC 7.1.1.2]
NDUFS3 (123809989): NADH dehydrogenase [ubiquinone] iron-sulfur protein 3, mitochondrial [K03936; EC 7.1.1.2]
NDUFS4 (123819553): NADH dehydrogenase [ubiquinone] iron-sulfur protein 4, mitochondrial [K03937]
NDUFS5 (123831898): NADH dehydrogenase [ubiquinone] iron-sulfur protein 5 isoform X1 [K03938]
NDUFS6 (123824685): NADH dehydrogenase [ubiquinone] iron-sulfur protein 6, mitochondrial [K03939]
NDUFS7 (123813923): NADH dehydrogenase [ubiquinone] iron-sulfur protein 7, mitochondrial [K03940; EC 7.1.1.2]
NDUFS8 (123829201): NADH dehydrogenase [ubiquinone] iron-sulfur protein 8, mitochondrial [K03941; EC 7.1.1.2]
NDUFC1 (123813841): NADH dehydrogenase [ubiquinone] 1 subunit C1, mitochondrial [K03967]
NDUFC2 (123805583): NADH dehydrogenase [ubiquinone] 1 subunit C2 [K03968]
SDHA (123824609): succinate dehydrogenase [ubiquinone] flavoprotein subunit, mitochondrial [K00234; EC 1.3.5.1]
SDHB (123832053): succinate dehydrogenase [ubiquinone] iron-sulfur subunit, mitochondrial isoform X1 [K00235; EC 1.3.5.1]
SDHC (123818415): succinate dehydrogenase cytochrome b560 subunit, mitochondrial [K00236]
123807164: LOW QUALITY PROTEIN: succinate dehydrogenase cytochrome b560 subunit, mitochondrial-like [K00236]
123807584: LOW QUALITY PROTEIN: succinate dehydrogenase [ubiquinone] cytochrome b small subunit, mitochondrial-like [K00237]
SDHD (123818009): succinate dehydrogenase [ubiquinone] cytochrome b small subunit, mitochondrial isoform X1 [K00237]
123806199: ubiquinol-cytochrome c reductase iron-sulfur subunit [K00411; EC 7.1.1.8]
123832975: ubiquinol-cytochrome c reductase cytochrome c1 subunit [K00413]
123830829: ubiquinol-cytochrome c reductase core subunit 1 [K00414]
123825550: ubiquinol-cytochrome c reductase core subunit 2 [K00415]
123831735: ubiquinol-cytochrome c reductase subunit 6 [K00416]
123832773: ubiquinol-cytochrome c reductase subunit 6 [K00416]
123833068: ubiquinol-cytochrome c reductase subunit 7 [K00417]
123806279: ubiquinol-cytochrome c reductase subunit 7 [K00417]
123811889: ubiquinol-cytochrome c reductase subunit 8 [K00418]
123810973: ubiquinol-cytochrome c reductase subunit 9 [K00419]
123813621: ubiquinol-cytochrome c reductase subunit 10 [K00420]
123806008: cytochrome c oxidase subunit 4 [K02263]
123815170: cytochrome c oxidase subunit 4 [K02263]
123825217: cytochrome c oxidase subunit 5a [K02264]
123811145: cytochrome c oxidase subunit 5b [K02265]
123821799: cytochrome c oxidase subunit 6a [K02266]
123825588: cytochrome c oxidase subunit 6a [K02266]
123833236: cytochrome c oxidase subunit 6b [K02267]
123813397: cytochrome c oxidase subunit 6b [K02267]
123822567: cytochrome c oxidase subunit 6b [K02267]
123823826: cytochrome c oxidase subunit 6b [K02267]
123824360: cytochrome c oxidase subunit 6b [K02267]
123824558: cytochrome c oxidase subunit 6b [K02267]
123825289: cytochrome c oxidase subunit 6b [K02267]
123811244: cytochrome c oxidase subunit 6c [K02268]
123811371: cytochrome c oxidase subunit 6c [K02268]
123811375: cytochrome c oxidase subunit 6c [K02268]
123833100: cytochrome c oxidase subunit 6c [K02268]
123808926: cytochrome c oxidase subunit 6c [K02268]
COX7A2L (123811641): cytochrome c oxidase subunit 7a [K02270]
123822051: cytochrome c oxidase subunit 7a [K02270]
123823748: cytochrome c oxidase subunit 7a [K02270]
123815903: cytochrome c oxidase subunit 7b [K02271]
123824316: cytochrome c oxidase subunit 7b [K02271]
123817363: cytochrome c oxidase subunit 7b [K02271]
123818042: cytochrome c oxidase subunit 7b [K02271]
123808025: cytochrome c oxidase subunit 7c [K02272]
123809182: cytochrome c oxidase subunit 7c [K02272]
123824839: cytochrome c oxidase subunit 7c [K02272]
123808735: cytochrome c oxidase subunit 7c [K02272]
123810432: cytochrome c oxidase subunit 7c [K02272]
123829465: cytochrome c oxidase subunit 8 [K02273]
ATP5F1A (123826185): ATP synthase subunit alpha, mitochondrial [K02132]
ATP5F1B (123812902): ATP synthase subunit beta, mitochondrial [K02133; EC 7.1.2.2]
ATP5F1C (123831098): ATP synthase subunit gamma, mitochondrial isoform X1 [K02136]
ATP5F1D (123813700): ATP synthase subunit delta, mitochondrial [K02134]
ATP5F1E (123815079): ATP synthase subunit epsilon, mitochondrial [K02135]
ATP5PB (123804392): ATP synthase F(0) complex subunit B1, mitochondrial [K02127]
ATP5MC2 (123812687): ATP synthase F(0) complex subunit C2, mitochondrial [K02128]
ATP5MC3 (123814039): ATP synthase F(0) complex subunit C3, mitochondrial [K02128]
ATP5MC1 (123817223): ATP synthase F(0) complex subunit C1, mitochondrial isoform X1 [K02128]
ATP5PD (123816769): ATP synthase subunit d, mitochondrial [K02138]
ATP5PO (123828113): ATP synthase subunit O, mitochondrial [K02137]
123826271: F-type H+-transporting ATPase subunit 6 [K02131]
ATP5PF (123826830): ATP synthase-coupling factor 6, mitochondrial [K02131]
123819767: F-type H+-transporting ATPase subunit 6 [K02131]
VDAC1 (123806839): voltage-dependent anion-selective channel protein 1 [K05862]
VDAC2 (123820947): voltage-dependent anion-selective channel protein 2 [K15040]
VDAC3 (123807653): voltage-dependent anion-selective channel protein 3 isoform X1 [K15041]
123811817: ADP/ATP translocase 3-like [K05863]
SLC25A5 (123805109): ADP/ATP translocase 2 [K05863]
SLC25A31 (123814072): ADP/ATP translocase 4 [K05863]
SLC25A4 (123807679): ADP/ATP translocase 1 [K05863]
SLC25A6 (123830028): ADP/ATP translocase 3 [K05863]
PPIF (123821079): peptidyl-prolyl cis-trans isomerase F, mitochondrial [K09565; EC 5.2.1.8]
PRKCG (123824140): protein kinase C gamma type [K19663; EC 2.7.11.13]
NOS3 (123817951): nitric oxide synthase, endothelial [K13242; EC 1.14.13.39]
123821125: LOW QUALITY PROTEIN: glyceraldehyde-3-phosphate dehydrogenase-like [K00134; EC 1.2.1.12]
123806402: glyceraldehyde-3-phosphate dehydrogenase-like [K00134; EC 1.2.1.12]
123829225: glyceraldehyde-3-phosphate dehydrogenase-like [K00134; EC 1.2.1.12]
GAPDH (123810686): glyceraldehyde-3-phosphate dehydrogenase [K00134; EC 1.2.1.12]
PARP1 (123804554): poly [ADP-ribose] polymerase 1 [K24070; EC 2.4.2.30]
G6PD (123823080): glucose-6-phosphate 1-dehydrogenase isoform X1 [K00036; EC 1.1.1.49, 1.1.1.363]
GSR (123807738): glutathione reductase, mitochondrial [K00383; EC 1.8.1.7]
TGFBR1 (123819748): TGF-beta receptor type-1 [K04674; EC 2.7.11.30]
TGFBR2 (123830471): TGF-beta receptor type-2 isoform X1 [K04388; EC 2.7.11.30]
SMAD2 (123826060): mothers against decapentaplegic homolog 2 [K04500]
SMAD3 (123808094): mothers against decapentaplegic homolog 3 isoform X1 [K23605]
PLCB3 (123829335): 1-phosphatidylinositol 4,5-bisphosphate phosphodiesterase beta-3 [K05858; EC 3.1.4.11]
PLCB1 (123814755): 1-phosphatidylinositol 4,5-bisphosphate phosphodiesterase beta-1 isoform X1 [K05858; EC 3.1.4.11]
PLCB4 (123814917): 1-phosphatidylinositol 4,5-bisphosphate phosphodiesterase beta-4 isoform X1 [K05858; EC 3.1.4.11]
PLCB2 (123808665): 1-phosphatidylinositol 4,5-bisphosphate phosphodiesterase beta-2 isoform X1 [K05858; EC 3.1.4.11]
ACE (123817563): angiotensin-converting enzyme isoform X1 [K01283; EC 3.4.15.1]

[Compounds on the reference map, across all species]
H2O; ATP; NADPH; NADP+; Pyruvate; Acetyl-CoA; Hydrogen peroxide; D-Glucose; UDP-N-acetyl-alpha-D-glucosamine; Glutathione; Calcium cation; D-Fructose 6-phosphate; D-Glucose 6-phosphate; D-Fructose; D-Glyceraldehyde 3-phosphate; Glutathione disulfide; Fatty acid; Diacylglycerol; N-Acylsphingosine; 3-Phospho-D-glyceroyl phosphate; L-Carnitine; D-Glucosamine 6-phosphate; Starch; Nitric oxide; Methylglyoxal; Superoxide; D-Sorbitol; Angiotensin I; Angiotensin II; Long-chain acyl-CoA; Phosphatidylinositol-3,4,5-trisphosphate; alpha-D-Glucosamine 1-phosphate; Hydroxyl radical; [Protein]-N(epsilon)-(carboxymethyl)lysine; [Protein]-N(epsilon)-(carboxyethyl)lysine; [Protein]-pyrraline; [Protein]-pentosidine; Fructose 3-phosphate; 3-Deoxyglucosone

[Related pathways]
Glycolysis / Gluconeogenesis; Citrate cycle (TCA cycle); Oxidative phosphorylation; Amino sugar and nucleotide sugar metabolism; PPAR signaling pathway; Sphingolipid signaling pathway; mTOR signaling pathway; Apoptosis; Cardiac muscle contraction; TGF-beta signaling pathway; Renin-angiotensin system; Insulin signaling pathway; Type II diabetes mellitus; Insulin resistance; AGE-RAGE signaling pathway in diabetic complications; Type I diabetes mellitus
